# RNA processing > organelle machinery > ribonuclease activities

Organism: Prasinoderma coloniale
Source: MapMan bin assignment (PLAZA 5.0)

RNA processing > organelle machinery > ribonuclease activities > polynucleotide phosphorylase (PNP) (2):
PRCOL_00001677, PRCOL_00002921

RNA processing > organelle machinery > ribonuclease activities > exoribonuclease (RNase R) (1):
PRCOL_00000383

RNA processing > organelle machinery > ribonuclease activities > exo-/endoribonuclease (RNase J) (1):
PRCOL_00002539

RNA processing > organelle machinery > ribonuclease activities > endoribonuclease (YbeY) (1):
- PRCOL_00001006

Identifier: 16.11.1
Parent bin: RNA processing > organelle machinery
Child terms with annotated genes: RNA processing > organelle machinery > ribonuclease activities > polynucleotide phosphorylase (PNP) (2); RNA processing > organelle machinery > ribonuclease activities > exoribonuclease (RNase R) (1); RNA processing > organelle machinery > ribonuclease activities > exo-/endoribonuclease (RNase J) (1); RNA processing > organelle machinery > ribonuclease activities > endoribonuclease (YbeY) (1)
